Clusters of the STRING functional association network
Organism: Malassezia vespertilionis

Nicotinate and nicotinamide metabolism: MVES_003629 (Nicotinate-nucleotide pyrophosphorylase [carboxylating]); NPY1 (Npy1p); MVES_002942 (Uncharacterized protein); PNC1 (Pnc1p); MVES_002457 (Deacetylase sirtuin-type domain-containing protein); MVES_002078 (Nicotinamide-nucleotide adenylyltransferase); HST2 (Hst2p); SIR2 (Sir2p); QNS1 (Glutamine-dependent NAD(+) synthetase); NPT1 (Npt1p)
Sir2 family, and NAD kinase: MVES_002942 (Uncharacterized protein); MVES_002457 (Deacetylase sirtuin-type domain-containing protein); HST2 (Hst2p); SIR2 (Sir2p); QNS1 (Glutamine-dependent NAD(+) synthetase)
Activation of the AP-1 family of transcription factors: HOG1 (Mitogen-activated protein kinase); MVES_003074 (Uncharacterized protein); MVES_002608 (BZIP domain-containing protein); PMK1 (Mitogen-activated protein kinase); PMK1-2 (Mitogen-activated protein kinase)
SNARE associated Golgi protein, and NAD kinase: MVES_003299 (Uncharacterized protein); POS5 (Pos5p); MVES_002671 (Uncharacterized protein); MVES_000780 (Uncharacterized protein); MVES_000414 (BUD22 domain-containing protein)
Saccharopine dehydrogenase activity, and Condensation domain: LYS1 (Lys1p); MVES_002408 (PABS domain-containing protein); SPE2 (Spe2p); LYS2 (NRPS-like protein); GUP1 (Gup1p)
Steroid metabolic process, and Sphingolipid metabolic process: MVES_003795 (EXPERA domain-containing protein); MVES_003753 (Uncharacterized protein); MVES_003754 (DAGKc domain-containing protein); LCB4 (Lcb4p); ERG26 (Erg26p); MVES_003620 (Uncharacterized protein); MVES_003560 (Methyltransf_11 domain-containing protein); COQ2 (4-hydroxybenzoate polyprenyltransferase, mitochondrial); MVES_003427 (Fatty acid hydroxylase domain-containing protein); MVES_003467 (Methyltransf_11 domain-containing protein); SCS7 (Scs7p); MVES_003559 (Methyltransf_11 domain-containing protein); MVES_003150 (TLC domain-containing protein); HMG1 (3-hydroxy-3-methylglutaryl coenzyme A reductase); MVES_003330 (Fatty acid hydroxylase domain-containing protein); MVES_003327 (Fatty acid hydroxylase domain-containing protein); AIM41 (Altered inheritance of mitochondria protein 41); COQ1 (Coq1p); MVES_002421 (Uncharacterized protein); MVES_002413 (Uncharacterized protein); ERG7 (Terpene cyclase/mutase family member); MVD1 (Mvd1p); MVES_002491 (Uncharacterized protein); ERG2 (Erg2p); MVES_002047 (Uncharacterized protein); ERG25 (Erg25p); RAM2 (Ram2p); MVES_001507 (Uncharacterized protein); VPS5 (Vps5p); MVES_001448 (Uncharacterized protein); MVES_001603 (Uncharacterized protein); LCB2 (Lcb2p); ERG24 (Erg24p); ERG3 (Erg3p); ERG5 (Erg5p); ERG6 (Sterol 24-C-methyltransferase); MVES_001054 (TLC domain-containing protein); MVES_000825 (Uncharacterized protein); MVES_000742 (Fatty acid hydroxylase domain-containing protein); ISC1 (Isc1p); MVES_000743 (Fatty acid hydroxylase domain-containing protein); RAM1 (Ram1p); ERG9 (Erg9p); MVES_001338 (PLD phosphodiesterase domain-containing protein); MVES_001301 (Uncharacterized protein); ERG11 (Erg11p); ERG4 (Erg4p); RER2 (Alkyl transferase); BTS1 (Bts1p); LCB1 (Lcb1p); MVES_000701 (Uncharacterized protein); MVES_000707 (Fatty acid hydroxylase domain-containing protein); MVES_000706 (Fatty acid hydroxylase domain-containing protein); MVES_000531 (Uncharacterized protein); MVES_000741 (Uncharacterized protein); ERG20 (Erg20p); IDI1 (Idi1p)
Steroid metabolic process, and Isoprenoid biosynthetic process: MVES_003795 (EXPERA domain-containing protein); MVES_003753 (Uncharacterized protein); MVES_003754 (DAGKc domain-containing protein); ERG26 (Erg26p); MVES_003560 (Methyltransf_11 domain-containing protein); COQ2 (4-hydroxybenzoate polyprenyltransferase, mitochondrial); SCS7 (Scs7p); MVES_003559 (Methyltransf_11 domain-containing protein); HMG1 (3-hydroxy-3-methylglutaryl coenzyme A reductase); MVES_003330 (Fatty acid hydroxylase domain-containing protein); MVES_003327 (Fatty acid hydroxylase domain-containing protein); AIM41 (Altered inheritance of mitochondria protein 41); COQ1 (Coq1p); MVES_002413 (Uncharacterized protein); ERG7 (Terpene cyclase/mutase family member); MVD1 (Mvd1p); ERG2 (Erg2p); ERG25 (Erg25p); RAM2 (Ram2p); VPS5 (Vps5p); MVES_001448 (Uncharacterized protein); MVES_001603 (Uncharacterized protein); ERG24 (Erg24p); ERG3 (Erg3p); ERG5 (Erg5p); ERG6 (Sterol 24-C-methyltransferase); MVES_000825 (Uncharacterized protein); MVES_000742 (Fatty acid hydroxylase domain-containing protein); MVES_000743 (Fatty acid hydroxylase domain-containing protein); RAM1 (Ram1p); ERG9 (Erg9p); MVES_001338 (PLD phosphodiesterase domain-containing protein); MVES_001301 (Uncharacterized protein); ERG11 (Erg11p); ERG4 (Erg4p); RER2 (Alkyl transferase); BTS1 (Bts1p); MVES_000701 (Uncharacterized protein); MVES_000707 (Fatty acid hydroxylase domain-containing protein); MVES_000706 (Fatty acid hydroxylase domain-containing protein); MVES_000531 (Uncharacterized protein); MVES_000741 (Uncharacterized protein); ERG20 (Erg20p); IDI1 (Idi1p)
Steroid biosynthetic process, and Lipid phosphorylation: MVES_003753 (Uncharacterized protein); MVES_003754 (DAGKc domain-containing protein); ERG26 (Erg26p); MVES_003560 (Methyltransf_11 domain-containing protein); SCS7 (Scs7p); MVES_003330 (Fatty acid hydroxylase domain-containing protein); MVES_003327 (Fatty acid hydroxylase domain-containing protein); AIM41 (Altered inheritance of mitochondria protein 41); MVES_002413 (Uncharacterized protein); ERG7 (Terpene cyclase/mutase family member); ERG2 (Erg2p); ERG25 (Erg25p); VPS5 (Vps5p); MVES_001448 (Uncharacterized protein); ERG24 (Erg24p); ERG3 (Erg3p); ERG5 (Erg5p); ERG6 (Sterol 24-C-methyltransferase); MVES_000742 (Fatty acid hydroxylase domain-containing protein); MVES_000743 (Fatty acid hydroxylase domain-containing protein); ERG9 (Erg9p); MVES_001338 (PLD phosphodiesterase domain-containing protein); ERG11 (Erg11p); ERG4 (Erg4p); MVES_000707 (Fatty acid hydroxylase domain-containing protein); MVES_000706 (Fatty acid hydroxylase domain-containing protein); MVES_000741 (Uncharacterized protein)
Steroid biosynthetic process: ERG26 (Erg26p); MVES_003327 (Fatty acid hydroxylase domain-containing protein); MVES_002413 (Uncharacterized protein); ERG7 (Terpene cyclase/mutase family member); ERG2 (Erg2p); ERG25 (Erg25p); VPS5 (Vps5p); MVES_001448 (Uncharacterized protein); ERG24 (Erg24p); ERG3 (Erg3p); ERG5 (Erg5p); ERG6 (Sterol 24-C-methyltransferase); MVES_000742 (Fatty acid hydroxylase domain-containing protein); MVES_000743 (Fatty acid hydroxylase domain-containing protein); ERG9 (Erg9p); MVES_001338 (PLD phosphodiesterase domain-containing protein); ERG11 (Erg11p); ERG4 (Erg4p); MVES_000707 (Fatty acid hydroxylase domain-containing protein); MVES_000706 (Fatty acid hydroxylase domain-containing protein); MVES_000741 (Uncharacterized protein)
Steroid biosynthesis, and C-4 methylsterol oxidase activity: ERG26 (Erg26p); ERG7 (Terpene cyclase/mutase family member); ERG2 (Erg2p); ERG25 (Erg25p); VPS5 (Vps5p); MVES_001448 (Uncharacterized protein); ERG24 (Erg24p); ERG3 (Erg3p); ERG5 (Erg5p); ERG6 (Sterol 24-C-methyltransferase); MVES_000742 (Fatty acid hydroxylase domain-containing protein); MVES_000743 (Fatty acid hydroxylase domain-containing protein); ERG9 (Erg9p); ERG11 (Erg11p); ERG4 (Erg4p); MVES_000706 (Fatty acid hydroxylase domain-containing protein)
Steroid biosynthesis: ERG26 (Erg26p); ERG7 (Terpene cyclase/mutase family member); ERG2 (Erg2p); ERG25 (Erg25p); ERG24 (Erg24p); ERG5 (Erg5p); ERG6 (Sterol 24-C-methyltransferase); MVES_000743 (Fatty acid hydroxylase domain-containing protein); ERG9 (Erg9p); ERG11 (Erg11p); ERG4 (Erg4p)
Steroid biosynthesis: ERG26 (Erg26p); ERG7 (Terpene cyclase/mutase family member); ERG25 (Erg25p); MVES_000743 (Fatty acid hydroxylase domain-containing protein); ERG9 (Erg9p); ERG11 (Erg11p)
Sterol reductase, conserved site, and Sterol metabolism: ERG2 (Erg2p); ERG24 (Erg24p); ERG5 (Erg5p); ERG6 (Sterol 24-C-methyltransferase); ERG4 (Erg4p)
Isoprenoid biosynthetic process: COQ2 (4-hydroxybenzoate polyprenyltransferase, mitochondrial); HMG1 (3-hydroxy-3-methylglutaryl coenzyme A reductase); COQ1 (Coq1p); MVD1 (Mvd1p); RAM2 (Ram2p); MVES_000825 (Uncharacterized protein); RAM1 (Ram1p); RER2 (Alkyl transferase); BTS1 (Bts1p); MVES_000531 (Uncharacterized protein); ERG20 (Erg20p); IDI1 (Idi1p)
Polyprenyl synthetase, and Isopentenyl diphosphate metabolic process: COQ2 (4-hydroxybenzoate polyprenyltransferase, mitochondrial); COQ1 (Coq1p); MVD1 (Mvd1p); BTS1 (Bts1p); ERG20 (Erg20p); IDI1 (Idi1p)
Serine C-palmitoyltransferase complex, and Sphingolipid metabolism: LCB4 (Lcb4p); MVES_003427 (Fatty acid hydroxylase domain-containing protein); MVES_003150 (TLC domain-containing protein); MVES_002491 (Uncharacterized protein); MVES_001507 (Uncharacterized protein); LCB2 (Lcb2p); LCB1 (Lcb1p)
Mixed, incl. Tryptophan catabolism, and Alpha/beta hydrolase fold-3: MVES_003637 (Uncharacterized protein); MVES_003383 (Uncharacterized protein); COQ3 (Coq3p); MVES_002814 (Abhydrolase_3 domain-containing protein); MVES_002765 (Uncharacterized protein); MVES_003007 (Uncharacterized protein); MVES_003098 (Uncharacterized protein); MVES_002655 (Abhydrolase_3 domain-containing protein); MVES_002322 (Uncharacterized protein); MVES_002578 (Uncharacterized protein); MVES_001994 (Abhydrolase_3 domain-containing protein); MVES_001996 (Abhydrolase_3 domain-containing protein); MVES_001995 (Abhydrolase_3 domain-containing protein); MVES_001937 (Uncharacterized protein); MVES_001963 (AB hydrolase-1 domain-containing protein); MVES_001515 (ABC1 domain-containing protein); MVES_001438 (Uncharacterized protein); MVES_001595 (Aminotran_1_2 domain-containing protein); MVES_001040 (Uncharacterized protein); COQ6 (Coq6p); BNA1 (Bna1p); MVES_000041 (Uncharacterized protein); COQ4 (Ubiquinone biosynthesis protein COQ4, mitochondrial); BNA5 (Kynureninase); MVES_000359 (AlcB domain-containing protein); MVES_000360 (Uncharacterized protein); COQ5 (2-methoxy-6-polyprenyl-1,4-benzoquinol methylase, mitochondrial)
Tryptophan catabolism, and Alpha/beta hydrolase fold-3: MVES_003637 (Uncharacterized protein); MVES_003383 (Uncharacterized protein); MVES_002814 (Abhydrolase_3 domain-containing protein); MVES_002765 (Uncharacterized protein); MVES_003098 (Uncharacterized protein); MVES_002655 (Abhydrolase_3 domain-containing protein); MVES_002322 (Uncharacterized protein); MVES_002578 (Uncharacterized protein); MVES_001994 (Abhydrolase_3 domain-containing protein); MVES_001996 (Abhydrolase_3 domain-containing protein); MVES_001995 (Abhydrolase_3 domain-containing protein); MVES_001963 (AB hydrolase-1 domain-containing protein); MVES_001438 (Uncharacterized protein); MVES_001595 (Aminotran_1_2 domain-containing protein); MVES_001040 (Uncharacterized protein); BNA1 (Bna1p); MVES_000041 (Uncharacterized protein); BNA5 (Kynureninase); MVES_000359 (AlcB domain-containing protein); MVES_000360 (Uncharacterized protein)
Alpha/beta hydrolase fold-3, and N,N-dimethylaniline monooxygenase activity: MVES_003383 (Uncharacterized protein); MVES_002814 (Abhydrolase_3 domain-containing protein); MVES_003098 (Uncharacterized protein); MVES_002655 (Abhydrolase_3 domain-containing protein); MVES_002322 (Uncharacterized protein); MVES_001994 (Abhydrolase_3 domain-containing protein); MVES_001996 (Abhydrolase_3 domain-containing protein); MVES_001995 (Abhydrolase_3 domain-containing protein); MVES_001438 (Uncharacterized protein); MVES_001040 (Uncharacterized protein); MVES_000041 (Uncharacterized protein)
Alpha/beta hydrolase fold, and PhoD-like superfamily: MVES_002814 (Abhydrolase_3 domain-containing protein); MVES_002655 (Abhydrolase_3 domain-containing protein); MVES_002322 (Uncharacterized protein); MVES_001996 (Abhydrolase_3 domain-containing protein); MVES_001438 (Uncharacterized protein); MVES_001040 (Uncharacterized protein)
Alpha/beta hydrolase fold-3, and N,N-dimethylaniline monooxygenase activity: MVES_003383 (Uncharacterized protein); MVES_003098 (Uncharacterized protein); MVES_001994 (Abhydrolase_3 domain-containing protein); MVES_001995 (Abhydrolase_3 domain-containing protein); MVES_000041 (Uncharacterized protein)
Amine catabolic process, and Amino acid permease: MVES_003637 (Uncharacterized protein); MVES_002765 (Uncharacterized protein); MVES_002578 (Uncharacterized protein); MVES_001595 (Aminotran_1_2 domain-containing protein); BNA1 (Bna1p); BNA5 (Kynureninase)
Mixed, incl. MTOR signalling, and Intracellular signaling by second messengers: MVES_003605 (Non-specific serine/threonine protein kinase); RRP6 (Rrp6p); MVES_003631 (WD_REPEATS_REGION domain-containing protein); MVES_003664 (Protein kinase domain-containing protein); MVES_003486 (Uncharacterized protein); MVES_003413 (BHLH domain-containing protein); MVES_003466 (AMPKBI domain-containing protein); MVES_003141 (Aa_trans domain-containing protein); MVES_003105 (DUF1752 domain-containing protein); MVES_002856 (Non-specific serine/threonine protein kinase); MVES_003054 (Protein kinase domain-containing protein); FHL1 (Fhl1p); PTC1 (Ptc1p); SNF1 (Non-specific serine/threonine protein kinase); RHB1 (Rhb1p); MVES_002449 (Protein phosphatase); MVES_002611 (Protein kinase domain-containing protein); MVES_002493 (Uncharacterized protein); MVES_002262 (Uncharacterized protein); AVT3 (Avt3p); MVES_002105 (Uncharacterized protein); CBF1 (Cbf1p); MVES_002124 (Aa_trans domain-containing protein); TSC2 (UDP-N-acetylglucosamine transferase subunit ALG13); MVES_001601 (Protein kinase domain-containing protein); PTC2 (Ptc2p); MVES_001655 (Uncharacterized protein); MVES_001765 (Protein kinase domain-containing protein); MVES_001574 (BHLH domain-containing protein); BMH1 (Bmh1p); MVES_001195 (Uncharacterized protein); LST8 (Lst8p); MVES_001043 (Uncharacterized protein); TOR1 (Tor1p); MVES_000996 (Uncharacterized protein); MVES_000770 (Hydrolase_4 domain-containing protein); MVES_001103 (Uncharacterized protein); MVES_001023 (SUI1 domain-containing protein); MVES_001376 (Uncharacterized protein); MVES_000592 (Uncharacterized protein); GTR1 (Gtr1p); IRE1 (Ire1p); SUR1 (Sur1p); SNF4 (Snf4p); MVES_000564 (Protein kinase domain-containing protein)
Ubiquinone metabolic process: COQ3 (Coq3p); MVES_003007 (Uncharacterized protein); COQ6 (Coq6p); COQ4 (Ubiquinone biosynthesis protein COQ4, mitochondrial); COQ5 (2-methoxy-6-polyprenyl-1,4-benzoquinol methylase, mitochondrial)
Mixed, incl. PIP3 activates AKT signaling, and Tyrosine transport: MVES_003605 (Non-specific serine/threonine protein kinase); RRP6 (Rrp6p); MVES_003631 (WD_REPEATS_REGION domain-containing protein); MVES_003413 (BHLH domain-containing protein); MVES_003141 (Aa_trans domain-containing protein); MVES_002856 (Non-specific serine/threonine protein kinase); FHL1 (Fhl1p); RHB1 (Rhb1p); MVES_002493 (Uncharacterized protein); AVT3 (Avt3p); MVES_002105 (Uncharacterized protein); CBF1 (Cbf1p); MVES_002124 (Aa_trans domain-containing protein); TSC2 (UDP-N-acetylglucosamine transferase subunit ALG13); MVES_001655 (Uncharacterized protein); MVES_001574 (BHLH domain-containing protein); BMH1 (Bmh1p); MVES_001195 (Uncharacterized protein); LST8 (Lst8p); MVES_001043 (Uncharacterized protein); TOR1 (Tor1p); MVES_000996 (Uncharacterized protein); MVES_000770 (Hydrolase_4 domain-containing protein); MVES_001103 (Uncharacterized protein); MVES_001023 (SUI1 domain-containing protein); MVES_001376 (Uncharacterized protein); MVES_000592 (Uncharacterized protein); GTR1 (Gtr1p); IRE1 (Ire1p); SUR1 (Sur1p)
Iron-sulfur cluster assembly, and Atypical dual-specificity phosphatase Siw14-like: MVES_003729 (Uncharacterized protein); MVES_003725 (Uncharacterized protein); MVES_003619 (Uncharacterized protein); MVES_003651 (2Fe-2S ferredoxin-type domain-containing protein); CFD1 (Cytosolic Fe-S cluster assembly factor CFD1); MVES_003268 (Uncharacterized protein); MVES_003167 (Uncharacterized protein); CAF17 (Caf17p); NBP35 (Cytosolic Fe-S cluster assembly factor NBP35); MVES_002819 (Uncharacterized protein); MVES_002996 (J domain-containing protein); TAH18 (NADPH-dependent diflavin oxidoreductase 1); MVES_002846 (Uncharacterized protein); AIM22 (Aim22p); ISU1 (Iron-sulfur cluster assembly protein); MVES_002301 (Glutaredoxin domain-containing protein); NUF2 (Nuf2p); NFS1 (Nfs1p); MVES_002046 (Uncharacterized protein); MVES_002096 (Lactamase_B domain-containing protein); MVES_002137 (FeS_assembly_P domain-containing protein); NAR1 (Nar1p); MVES_001434 (Uncharacterized protein); MVES_001628 (Uncharacterized protein); MVES_001496 (Nfu_N domain-containing protein); GRX5 (Grx5p); MVES_000828 (Uncharacterized protein); DRE2 (Fe-S cluster assembly protein DRE2); MVES_000791 (BPL/LPL catalytic domain-containing protein); MVES_000132 (Lipoyl synthase, mitochondrial); MVES_000009 (Aldo_ket_red domain-containing protein); MVES_000473 (Uncharacterized protein); MVES_000617 (Uncharacterized protein)
Iron-sulfur cluster assembly, and BolA protein: MVES_003619 (Uncharacterized protein); MVES_003651 (2Fe-2S ferredoxin-type domain-containing protein); CFD1 (Cytosolic Fe-S cluster assembly factor CFD1); MVES_003268 (Uncharacterized protein); MVES_003167 (Uncharacterized protein); CAF17 (Caf17p); NBP35 (Cytosolic Fe-S cluster assembly factor NBP35); MVES_002819 (Uncharacterized protein); MVES_002996 (J domain-containing protein); TAH18 (NADPH-dependent diflavin oxidoreductase 1); MVES_002846 (Uncharacterized protein); AIM22 (Aim22p); ISU1 (Iron-sulfur cluster assembly protein); MVES_002301 (Glutaredoxin domain-containing protein); NUF2 (Nuf2p); NFS1 (Nfs1p); MVES_002046 (Uncharacterized protein); MVES_002096 (Lactamase_B domain-containing protein); MVES_002137 (FeS_assembly_P domain-containing protein); NAR1 (Nar1p); MVES_001496 (Nfu_N domain-containing protein); GRX5 (Grx5p); MVES_000828 (Uncharacterized protein); DRE2 (Fe-S cluster assembly protein DRE2); MVES_000791 (BPL/LPL catalytic domain-containing protein); MVES_000132 (Lipoyl synthase, mitochondrial); MVES_000473 (Uncharacterized protein)
Iron-sulfur cluster assembly, and BolA protein: MVES_003619 (Uncharacterized protein); MVES_003651 (2Fe-2S ferredoxin-type domain-containing protein); CFD1 (Cytosolic Fe-S cluster assembly factor CFD1); MVES_003268 (Uncharacterized protein); MVES_003167 (Uncharacterized protein); CAF17 (Caf17p); NBP35 (Cytosolic Fe-S cluster assembly factor NBP35); MVES_002996 (J domain-containing protein); TAH18 (NADPH-dependent diflavin oxidoreductase 1); MVES_002846 (Uncharacterized protein); ISU1 (Iron-sulfur cluster assembly protein); MVES_002301 (Glutaredoxin domain-containing protein); NUF2 (Nuf2p); NFS1 (Nfs1p); MVES_002046 (Uncharacterized protein); MVES_002137 (FeS_assembly_P domain-containing protein); NAR1 (Nar1p); MVES_001496 (Nfu_N domain-containing protein); GRX5 (Grx5p); MVES_000828 (Uncharacterized protein); DRE2 (Fe-S cluster assembly protein DRE2); MVES_000473 (Uncharacterized protein)
Protein maturation by iron-sulfur cluster transfer, and Mrp/NBP35 ATP-binding protein: MVES_003619 (Uncharacterized protein); CFD1 (Cytosolic Fe-S cluster assembly factor CFD1); MVES_003167 (Uncharacterized protein); NBP35 (Cytosolic Fe-S cluster assembly factor NBP35); TAH18 (NADPH-dependent diflavin oxidoreductase 1); MVES_002301 (Glutaredoxin domain-containing protein); NUF2 (Nuf2p); MVES_002046 (Uncharacterized protein); MVES_002137 (FeS_assembly_P domain-containing protein); NAR1 (Nar1p); GRX5 (Grx5p); MVES_000828 (Uncharacterized protein); DRE2 (Fe-S cluster assembly protein DRE2); MVES_000473 (Uncharacterized protein)
Iron-sulfur cluster assembly: CFD1 (Cytosolic Fe-S cluster assembly factor CFD1); NBP35 (Cytosolic Fe-S cluster assembly factor NBP35); TAH18 (NADPH-dependent diflavin oxidoreductase 1); MVES_002137 (FeS_assembly_P domain-containing protein); NAR1 (Nar1p); MVES_000828 (Uncharacterized protein); DRE2 (Fe-S cluster assembly protein DRE2)
BolA protein, and Glutaredoxin, PICOT-like: MVES_003619 (Uncharacterized protein); MVES_003167 (Uncharacterized protein); NUF2 (Nuf2p); GRX5 (Grx5p); MVES_000473 (Uncharacterized protein)
Mixed, incl. TOR complex, and Tyrosine transport: MVES_003605 (Non-specific serine/threonine protein kinase); RRP6 (Rrp6p); MVES_003631 (WD_REPEATS_REGION domain-containing protein); MVES_003141 (Aa_trans domain-containing protein); MVES_002856 (Non-specific serine/threonine protein kinase); FHL1 (Fhl1p); RHB1 (Rhb1p); AVT3 (Avt3p); MVES_002105 (Uncharacterized protein); CBF1 (Cbf1p); MVES_002124 (Aa_trans domain-containing protein); TSC2 (UDP-N-acetylglucosamine transferase subunit ALG13); MVES_001655 (Uncharacterized protein); BMH1 (Bmh1p); LST8 (Lst8p); MVES_001043 (Uncharacterized protein); TOR1 (Tor1p); MVES_001103 (Uncharacterized protein); MVES_001023 (SUI1 domain-containing protein); MVES_001376 (Uncharacterized protein); MVES_000592 (Uncharacterized protein); GTR1 (Gtr1p); IRE1 (Ire1p); SUR1 (Sur1p)
Mitochondrial iron-sulfur cluster biogenesis: MVES_003651 (2Fe-2S ferredoxin-type domain-containing protein); MVES_003268 (Uncharacterized protein); ISU1 (Iron-sulfur cluster assembly protein); NFS1 (Nfs1p); MVES_001496 (Nfu_N domain-containing protein)
Lipoic acid metabolism, and Cardiac conduction: MVES_002819 (Uncharacterized protein); AIM22 (Aim22p); MVES_002096 (Lactamase_B domain-containing protein); MVES_000791 (BPL/LPL catalytic domain-containing protein); MVES_000132 (Lipoyl synthase, mitochondrial)
Mixed, incl. TOR complex, and Tyrosine transport: MVES_003605 (Non-specific serine/threonine protein kinase); RRP6 (Rrp6p); MVES_003631 (WD_REPEATS_REGION domain-containing protein); MVES_003141 (Aa_trans domain-containing protein); MVES_002856 (Non-specific serine/threonine protein kinase); FHL1 (Fhl1p); RHB1 (Rhb1p); AVT3 (Avt3p); MVES_002124 (Aa_trans domain-containing protein); TSC2 (UDP-N-acetylglucosamine transferase subunit ALG13); BMH1 (Bmh1p); LST8 (Lst8p); MVES_001043 (Uncharacterized protein); TOR1 (Tor1p); MVES_001103 (Uncharacterized protein); MVES_001023 (SUI1 domain-containing protein); MVES_000592 (Uncharacterized protein); GTR1 (Gtr1p); IRE1 (Ire1p)
Atypical dual-specificity phosphatase Siw14-like, plant and fungi: MVES_003729 (Uncharacterized protein); MVES_003725 (Uncharacterized protein); MVES_001628 (Uncharacterized protein); MVES_000009 (Aldo_ket_red domain-containing protein); MVES_000617 (Uncharacterized protein)
Mixed, incl. RNA polymerase II cis-regulatory region sequence-specific DNA binding, and Senescence-Associated Secretory Phenotype (SASP): FMP21 (Fmp21p); MVES_003305 (Uncharacterized protein); MVES_002873 (Homeobox domain-containing protein); MVES_002598 (Uncharacterized protein); MVES_002510 (Uncharacterized protein); MVES_002470 (Uncharacterized protein); MVES_002703 (Uncharacterized protein); MVES_001986 (Uncharacterized protein); MVES_001476 (GATA-type domain-containing protein); MVES_001460 (Uncharacterized protein); CIR1 (Cir1p); MCM1 (Mcm1p); MVES_001383 (Uncharacterized protein); MVES_000997 (Uncharacterized protein); MVES_000352 (Homeobox domain-containing protein); MVES_000353 (Homeobox domain-containing protein); MVES_000425 (SWIB domain-containing protein)
Mixed, incl. Transcription factor GATA, and Homeobox: FMP21 (Fmp21p); MVES_002873 (Homeobox domain-containing protein); MVES_002510 (Uncharacterized protein); MVES_001986 (Uncharacterized protein); MVES_001476 (GATA-type domain-containing protein); CIR1 (Cir1p); MCM1 (Mcm1p); MVES_001383 (Uncharacterized protein); MVES_000997 (Uncharacterized protein); MVES_000352 (Homeobox domain-containing protein); MVES_000353 (Homeobox domain-containing protein); MVES_000425 (SWIB domain-containing protein)
Transcription factor GATA, and SWIB domain: MVES_001476 (GATA-type domain-containing protein); CIR1 (Cir1p); MCM1 (Mcm1p); MVES_000997 (Uncharacterized protein); MVES_000353 (Homeobox domain-containing protein); MVES_000425 (SWIB domain-containing protein)
Myb domain, and RNA polymerase III type 3 promoter sequence-specific DNA binding: MVES_003305 (Uncharacterized protein); MVES_002598 (Uncharacterized protein); MVES_002470 (Uncharacterized protein); MVES_002703 (Uncharacterized protein); MVES_001460 (Uncharacterized protein)
